Organism: Phascolarctos cinereus. Proteins placed by automatic annotation (unreviewed entries).

Sub-pathway: dopamine from L-tyrosine
Step 1 of 2: tyrosine 3-monooxygenase (EC 1.14.16.2). Genes: TH (A0A6P5IWL1)
  (6R)-L-erythro-5,6,7,8-tetrahydrobiopterin + L-tyrosine + O2 = (4aS,6R)-4a-hydroxy-L-erythro-5,6,7,8-tetrahydrobiopterin + L-dopa [RHEA:18201]

Pathway: dopamine biosynthesis (catecholamine biosynthesis) in Phascolarctos cinereus.
